Gut microbiome atlas model msp_0805: Alanine, aspartate and glutamate metabolism
Organism: unclassified Roseburia (metagenomic species pangenome msp_0805)
12 reactions.
The model file names no subsystems; reactions are grouped by the subsystem or pathway that their identifiers have in BiGG, VMH, KEGG or MetaCyc, so a group may be only a fragment of its pathway.

reaction | equation | compartment | EC | gene rule | PMID
L-Glutamate:NADP+ oxidoreductase (deaminating) | NADPH + NH3 + 2-Oxoglutarate + H+ => H2O + NADP + L-Glutamate | cytosol | 1.4.1.3, 1.4.1.4 | - | -
L-Glutamate:ammonia ligase (ADP-forming) | ATP + NH3 + L-Glutamate => ADP + Phosphate + L-Glutamine + H+ | cytosol | 6.3.1.2 | - | -
L-Glutamate:NADP+ oxidoreductase (transaminating) | NADPH + 2-Oxoglutarate + L-Glutamine + H+ => NADP + 2 L-Glutamate | cytosol | 1.4.1.13 | - | -
L-Aspartate:2-oxoglutarate aminotransferase | 2-Oxoglutarate + L-Aspartate <=> L-Glutamate + Oxaloacetate | cytosol | 2.6.1.1 | - | -
4-Aminobutanoate:2-oxoglutarate aminotransferase | 2-Oxoglutarate + GABA <=> L-Glutamate + 4-Oxobutanoate | cytosol | 2.6.1.19 | - | -
L-Glutamine amidohydrolase | H2O + L-Glutamine => NH3 + L-Glutamate | cytosol | 3.5.1.2, 3.5.1.38, 6.3.5.5 | - | -
L-aspartate:L-glutamine amido-ligase (AMP-forming) | H2O + ATP + L-Aspartate + L-Glutamine => PPi + AMP + L-Glutamate + L-Asparagine | cytosol | 6.3.5.4 | - | -
L-Glutamine:D-fructose-6-phosphate aminotransferase (hexose | L-Glutamine + D-fructose-6-phosphate => L-Glutamate + D-Glucosamine phosphate | cytosol | 2.6.1.16 | - | -
L-Alanine:glyoxylate aminotransferase | L-Alanine + Glyoxalate <=> Pyruvate + Glycine | cytosol | 2.6.1.44 | - | -
L-Aspartate:ammonia ligase (AMP-forming) | ATP + NH3 + L-Aspartate => PPi + AMP + L-Asparagine | cytosol | 6.3.1.1 | - | -
L-Citrulline:L-aspartate ligase (AMP-forming) | ATP + L-Aspartate + Citrulline <=> PPi + AMP + L-Argininosuccinate | cytosol | 6.3.4.5 | - | -
N-(L-Argininosuccinate) arginie-lyase | L-Argininosuccinate => L-Arginine + Fumarate | cytosol | 4.3.2.1 | - | -